Pathway: Exopolysaccharide biosynthesis - Candidatus Nitrosymbiomonas proteolyticus
KEGG pathway npy00543
Organism: Candidatus Nitrosymbiomonas proteolyticus (Prokaryotes > Bacteria > Armatimonadota > Nitrosymbiomonas)
Projected from a reference pathway through KEGG orthologs, so not all of it need apply to this organism.
Class: Metabolism > Glycan biosynthesis and metabolism

Extracellular polysaccharides or exopolysaccharides (EPS) are diverse macromolecules synthesized by microorganisms and secreted into the surrounding environment. Major parts of biofilms for bacterial communities are formed by exopolysaccharides, such as colonic acid, alginate, Psl polysaccharide, poly-N-acetyl-glucosamine and vibrio polysaccharide. Other examples of EPSs include amylovoran and stewartan in plant-pathogenic bacteria, as well as industrially used xanthan.

Genes:
* NPRO_20360: glycosyl transferase family 1 [K03208]
* NPRO_01480: undecaprenyl-phosphate alpha-N-acetylglucosaminyl 1-phosphate transferase [K02851; EC 2.7.8.33, 2.7.8.35]
